# Chromatin organisation > DNA methylation > RNA-directed DNA methylation (RdDM) pathway > stabilization factor (SGS3)

Organism: Beta vulgaris
Source: MapMan bin assignment (PLAZA 5.0)

Genes assigned to this bin (1):
- EL10Ac4g09741

Identifier: 12.5.1.3
Parent bin: Chromatin organisation > DNA methylation > RNA-directed DNA methylation (RdDM) pathway
